Molybdopterin biosynthesis in Pochonia chlamydosporia 170

Class: Cofactor biosynthesis. Proteins placed by automatic annotation (unreviewed entries).

Member: molybdopterin synthase (EC 2.8.1.12). Genes: cnxH (VFPPC_14440, A0A179FP60)
  2 [molybdopterin-synthase sulfur-carrier protein]-C-terminal-Gly-aminoethanethioate + cyclic pyranopterin phosphate + H2O = molybdopterin + 2 [molybdopterin-synthase sulfur-carrier protein]-C-terminal Gly-Gly + 2 H(+) [RHEA:26333]
Member: molybdopterin molybdotransferase (EC 2.10.1.1); molybdopterin adenylyltransferase (EC 2.7.7.75). Genes: VFPPC_03600 (A0A179G046)
  adenylyl-molybdopterin + molybdate = Mo-molybdopterin + AMP + H(+) [RHEA:35047]
  molybdopterin + ATP + H(+) = adenylyl-molybdopterin + diphosphate [RHEA:31331]
Member: molybdopterin-synthase adenylyltransferase (EC 2.7.7.80); molybdopterin synthase sulfurtransferase (EC 2.8.1.11). Genes: uba4 (VFPPC_13730, A0A179FUS2)
  [molybdopterin-synthase sulfur-carrier protein]-C-terminal Gly-Gly + ATP + H(+) = [molybdopterin-synthase sulfur-carrier protein]-C-terminal Gly-Gly-AMP + diphosphate [RHEA:43616]
  [molybdopterin-synthase sulfur-carrier protein]-C-terminal Gly-Gly-AMP + S-sulfanyl-L-cysteinyl-[cysteine desulfurase] + AH2 = [molybdopterin-synthase sulfur-carrier protein]-C-terminal-Gly-aminoethanethioate + L-cysteinyl-[cysteine desulfurase] + A + AMP + 2 H(+) [RHEA:48612]
Member: cyclic pyranopterin monophosphate synthase (EC 4.6.1.17); GTP 3',8-cyclase (EC 4.1.99.22). Genes: VFPPC_02938 (A0A179FZ68)
  (8S)-3',8-cyclo-7,8-dihydroguanosine 5'-triphosphate = cyclic pyranopterin phosphate + diphosphate [RHEA:49580]
  GTP + AH2 + S-adenosyl-L-methionine = (8S)-3',8-cyclo-7,8-dihydroguanosine 5'-triphosphate + 5'-deoxyadenosine + L-methionine + A + H(+) [RHEA:49576]
